Regulon: Jcr4S03394.10 targets
Species: Jatropha curcas
Database: PlantRegMap
Method: promoter scan with the factor's binding motif, no further support

Genes with the motif in their promoter (449):
Jcr4S03328.10, Jcr4S06595.20, Jcr4S16113.20, Jcr4S16182.20, Jcr4S03258.30, Jcr4S07379.20, Jcr4S04425.30, Jcr4S22045.20, Jcr4S03514.20, Jcr4S11001.10, Jcr4S00396.10, Jcr4U34394.10, Jcr4S06259.20, Jcr4S00117.180, Jcr4S04518.30, Jcr4S16951.10, Jcr4S08097.20, Jcr4S08261.30, Jcr4S12247.30, Jcr4S06081.10, Jcr4S03118.30, Jcr4S00491.20, Jcr4S00729.60, Jcr4S00454.20, Jcr4S01286.100,
Jcr4S20467.10, Jcr4S09669.20, Jcr4S01546.60, Jcr4S16855.10, Jcr4S13917.20, Jcr4S06090.10, Jcr4S01733.30, Jcr4S01222.40, Jcr4U33836.10, Jcr4S18087.10, Jcr4S00574.50, Jcr4S05419.10, Jcr4S00838.10, Jcr4S16807.20, Jcr4S03043.60, Jcr4S00677.20, Jcr4S00232.120, Jcr4S05838.20, Jcr4S09158.20, Jcr4S24512.10, Jcr4S01984.30, Jcr4S08569.10, Jcr4S01180.10, Jcr4S04382.20, Jcr4S00094.20,
Jcr4S12383.10, Jcr4S11333.10, Jcr4S01362.30, Jcr4S13891.10, Jcr4S26750.20, Jcr4S12402.30, Jcr4U29038.40, Jcr4S00022.310, Jcr4S26809.30, Jcr4S07487.10, Jcr4S18309.10, Jcr4U30169.10, Jcr4S20559.10, Jcr4S14119.10, Jcr4S03877.40, Jcr4S00729.70, Jcr4S03896.30, Jcr4S09198.20, Jcr4S12216.10, Jcr4S06090.20, Jcr4S21237.10, Jcr4S00253.50, Jcr4S01459.40, Jcr4S11931.20, Jcr4S09877.20,
Jcr4S26388.10, Jcr4S19697.30, Jcr4S10255.20, Jcr4S20509.20, Jcr4S20307.20, Jcr4S12196.10, Jcr4S02408.30, Jcr4U29971.10, Jcr4S00821.30, Jcr4S10240.10, Jcr4S03783.60, Jcr4S00031.10, Jcr4S18161.10, Jcr4S05062.20, Jcr4S01752.60, Jcr4S02488.20, Jcr4U32951.10, Jcr4S00715.50, Jcr4S03519.10, Jcr4S00022.140, Jcr4S01994.70, Jcr4S00560.130, Jcr4S04243.40, Jcr4S00957.20, Jcr4S03604.20,
Jcr4S03248.50, Jcr4S02537.30, Jcr4S01229.30, Jcr4S19843.10, Jcr4S00172.90, Jcr4S00560.70, Jcr4S02026.40, Jcr4S02423.30, Jcr4S20382.10, Jcr4S09335.20, Jcr4S15449.20, Jcr4S25903.10, Jcr4S16543.10, Jcr4S04854.20, Jcr4S24716.10, Jcr4S03762.20, Jcr4S01848.20, Jcr4S26162.10, Jcr4S04909.40, Jcr4S00361.140, Jcr4S02051.30, Jcr4S11516.40, Jcr4S00022.130, Jcr4S01166.40, Jcr4S00002.290,
Jcr4S20331.10, Jcr4S27103.10, Jcr4U30889.10, Jcr4S21021.30, Jcr4S20315.10, Jcr4S10548.10, Jcr4S02575.10, Jcr4S04736.10, Jcr4S00904.50, Jcr4S03085.10, Jcr4S09581.10, Jcr4S11868.10, Jcr4S06950.20, Jcr4S09059.10, Jcr4S15632.10, Jcr4S09287.30, Jcr4S05186.30, Jcr4S07994.20, Jcr4S05376.30, Jcr4S27015.10, Jcr4S00017.80, Jcr4S04344.40, Jcr4S00038.200, Jcr4S04217.10, Jcr4S16706.40,
Jcr4S08103.10, Jcr4S02078.20, Jcr4S01213.40, Jcr4S04638.10, Jcr4S00063.50, Jcr4S11241.10, Jcr4S11896.10, Jcr4S00447.10, Jcr4S16086.20, Jcr4S06993.10, Jcr4S19342.20, Jcr4S15708.10, Jcr4S00017.90, Jcr4S16739.20, Jcr4S10512.10, Jcr4S20352.20, Jcr4S01076.60, Jcr4S06030.20, Jcr4S18203.10, Jcr4S07109.20, Jcr4S03060.20, Jcr4S07297.40, Jcr4S00725.60, Jcr4S06898.40, Jcr4S05260.30,
Jcr4S06979.30, Jcr4U34595.10, Jcr4S08805.20, Jcr4S05445.20, Jcr4S20745.10, Jcr4S05386.10, Jcr4S05246.20, Jcr4S04014.10, Jcr4S05042.30, Jcr4S10987.20, Jcr4S00964.50, Jcr4S06772.10, Jcr4S00240.250, Jcr4S00348.70, Jcr4S00730.100, Jcr4S20285.10, Jcr4S00011.150, Jcr4S09342.20, Jcr4S06901.20, Jcr4U32769.10, Jcr4S04145.10, Jcr4S00386.70, Jcr4S06921.20, Jcr4U31186.30, Jcr4U31415.30,
Jcr4S09191.20, Jcr4S08126.50, Jcr4S00491.30, Jcr4S04060.30, Jcr4S06481.10, Jcr4S04579.10, Jcr4S11654.10, Jcr4S01269.20, Jcr4S09782.30, Jcr4S00105.150, Jcr4S09686.60, Jcr4S12536.10, Jcr4S01954.60, Jcr4S06767.10, Jcr4S00037.170, Jcr4S01057.20, Jcr4S11034.10, Jcr4S00386.60, Jcr4S07105.20, Jcr4S17025.20, Jcr4S01954.20, Jcr4S03995.30, Jcr4S23607.10, Jcr4S00968.20, Jcr4S07611.10,
Jcr4S01361.30, Jcr4S15726.10, Jcr4S05772.20, Jcr4S00037.90, Jcr4S00697.10, Jcr4S02712.70, Jcr4S26205.10, Jcr4S07673.10, Jcr4S20520.20, Jcr4S20775.20, Jcr4S02060.20, Jcr4U38994.10, Jcr4S25980.10, Jcr4S03586.20, Jcr4S07647.10, Jcr4S04126.20, Jcr4S01343.40, Jcr4U30420.10, Jcr4S01310.80, Jcr4U31124.10, Jcr4S00202.60, Jcr4U30278.10, Jcr4S15438.10, Jcr4S00349.10, Jcr4S22150.10,
Jcr4S01242.20, Jcr4S00545.30, Jcr4S11046.20, Jcr4S26363.10, Jcr4S19082.10, Jcr4S22483.10, Jcr4S00241.130, Jcr4S11166.10, Jcr4S04926.10, Jcr4S03918.10, Jcr4S28465.30, Jcr4S03417.50, Jcr4S01266.40, Jcr4S00525.20, Jcr4S23455.10, Jcr4S03220.10, Jcr4S01164.50, Jcr4S00238.120, Jcr4S06493.10, Jcr4S10192.10, Jcr4S06898.90, Jcr4S00537.70, Jcr4S13473.10, Jcr4S20395.10, Jcr4S23174.10,
Jcr4S16364.10, Jcr4U31166.10, Jcr4S01195.50, Jcr4S25781.10, Jcr4S10779.20, Jcr4S17323.10, Jcr4S03752.10, Jcr4S04635.70, Jcr4S26653.20, Jcr4S00496.80, Jcr4S09689.30, Jcr4S20888.20, Jcr4S00169.100, Jcr4S23833.10, Jcr4S11130.10, Jcr4S11479.20, Jcr4S27279.10, Jcr4S28263.10, Jcr4S27252.10, Jcr4S09770.30, Jcr4S01337.50, Jcr4S01891.20, Jcr4S00711.20, Jcr4S00841.60, Jcr4S09576.30,
Jcr4S27392.10, Jcr4S00811.110, Jcr4S02864.30, Jcr4S00521.10, Jcr4S26958.30, Jcr4S02237.10, Jcr4S03715.10, Jcr4S12550.10, Jcr4S04581.10, Jcr4S09680.10, Jcr4S06934.30, Jcr4S18045.10, Jcr4S00060.20, Jcr4U34553.10, Jcr4S07108.10, Jcr4S06073.20, Jcr4S00139.100, Jcr4S10209.20, Jcr4S04925.20, Jcr4S07984.10, Jcr4S02154.20, Jcr4S20775.30, Jcr4S27748.10, Jcr4S03284.20, Jcr4S03470.30,
Jcr4S04590.10, Jcr4S21583.10, Jcr4S03885.60, Jcr4S11077.40, Jcr4U33253.10, Jcr4S03193.50, Jcr4S05481.30, Jcr4S18587.10, Jcr4S08535.50, Jcr4S20695.10, Jcr4S01977.10, Jcr4S13806.10, Jcr4S00167.180, Jcr4S11031.10, Jcr4S02328.30, Jcr4S07084.20, Jcr4S00788.110, Jcr4S25759.40, Jcr4S07379.10, Jcr4S16870.10, Jcr4S03095.10, Jcr4S15360.10, Jcr4U33530.10, Jcr4S01229.50, Jcr4S06251.10,
Jcr4U29349.20, Jcr4S16706.10, Jcr4S28423.40, Jcr4S01177.50, Jcr4S20540.10, Jcr4S00067.90, Jcr4S06545.10, Jcr4S10806.20, Jcr4U32522.10, Jcr4S02669.20, Jcr4S03053.20, Jcr4S02384.40, Jcr4S00594.20, Jcr4S21113.10, Jcr4S04156.10, Jcr4U34600.10, Jcr4U30668.10, Jcr4S00197.110, Jcr4S15908.10, Jcr4S05675.30, Jcr4S01001.30, Jcr4S06921.10, Jcr4S12405.20, Jcr4U30658.10, Jcr4S15719.10,
Jcr4S07344.20, Jcr4S09770.10, Jcr4S07360.20, Jcr4S11218.10, Jcr4S00191.20, Jcr4S11199.10, Jcr4S00229.30, Jcr4S17617.10, Jcr4S00547.40, Jcr4U28848.10, Jcr4S00105.200, Jcr4S06259.10, Jcr4S13378.10, Jcr4S04408.20, Jcr4S00238.80, Jcr4S04443.30, Jcr4S06486.10, Jcr4S21599.20, Jcr4S09669.30, Jcr4S06922.10, Jcr4U35049.10, Jcr4S09859.30, Jcr4U30503.10, Jcr4S09569.10, Jcr4S01282.20,
Jcr4S14437.10, Jcr4S11083.30, Jcr4S05942.10, Jcr4S05939.30, Jcr4U31107.20, Jcr4S15568.20, Jcr4S19960.40, Jcr4S01850.80, Jcr4U28901.20, Jcr4S01986.10, Jcr4S09535.10, Jcr4S20135.30, Jcr4S22885.20, Jcr4S01331.50, Jcr4S00314.70, Jcr4S00052.210, Jcr4S01430.30, Jcr4S06545.20, Jcr4S06036.20, Jcr4S06498.20, Jcr4S03737.40, Jcr4S27128.10, Jcr4S20093.10, Jcr4S04173.20, Jcr4S00045.150,
Jcr4S07428.20, Jcr4S00353.10, Jcr4S21165.10, Jcr4S17183.10, Jcr4S04114.20, Jcr4S04311.30, Jcr4S10942.30, Jcr4S00258.50, Jcr4S13694.20, Jcr4S01250.60, Jcr4S08999.20, Jcr4S02539.70, Jcr4U34864.10, Jcr4S00424.20, Jcr4S03573.50, Jcr4S11042.30, Jcr4S26135.20, Jcr4S01276.100, Jcr4S06463.10, Jcr4S07105.30, Jcr4U29739.10, Jcr4U31474.10, Jcr4S02833.100, Jcr4S06435.20
